Pathway: Mismatch repair - Pseudoblastomonas marina
KEGG pathway bmaa03430
Organism: Pseudoblastomonas marina (Prokaryotes > Bacteria > Alphaproteobacteria > Pseudoblastomonas)
Genes are placed on KEGG's reference pathway by orthology. The organism may not use every step.
Class: Genetic Information Processing > Replication and repair

## Genes
* mutS (T8S45_10015): DNA mismatch repair protein MutS [K03555]
* mutL (T8S45_03615): DNA mismatch repair endonuclease MutL [K03572]
* T8S45_02810: UvrD-helicase domain-containing protein [K03657; EC 5.6.2.4]
* T8S45_14160: exonuclease domain-containing protein [K01141; EC 3.1.11.1]
* xseA (T8S45_12070): exodeoxyribonuclease VII large subunit [K03601; EC 3.1.11.6]
* T8S45_03375: exodeoxyribonuclease VII small subunit [K03602; EC 3.1.11.6]
* recJ (T8S45_04450): single-stranded-DNA-specific exonuclease RecJ [K07462; EC 3.1.-.-]
* T8S45_08815: single-stranded DNA-binding protein [K03111]
* ssb (T8S45_09390): single-stranded DNA-binding protein [K03111]
* T8S45_10385: single-stranded DNA-binding protein [K03111]
* dnaE (T8S45_03455): DNA polymerase III subunit alpha [K02337; EC 2.7.7.7]
* dnaN (T8S45_03130): DNA polymerase III subunit beta [K02338; EC 2.7.7.7]
* T8S45_06075: DNA polymerase III subunit gamma/tau [K02343; EC 2.7.7.7]
* T8S45_12695: DNA polymerase III subunit delta [K02340; EC 2.7.7.7]
* T8S45_04085: AAA family ATPase [K02341; EC 2.7.7.7]
* dnaQ (T8S45_11830): DNA polymerase III subunit epsilon [K02342; EC 2.7.7.7]
* T8S45_02180: DNA polymerase III subunit chi [K02339; EC 2.7.7.7]
* ligA (T8S45_03230): NAD-dependent DNA ligase LigA [K01972; EC 6.5.1.2]
